A KEGG organism pathway
Organism: Shewanella frigidimarina (Prokaryotes > Bacteria > other Gammaproteobacteria > Shewanella)
Projected from a reference pathway through KEGG orthologs, so not all of it need apply to this organism.

Reaction sequence 1 (genes listed for only part of it)
Step 1: Pyruvate => (R)-2-Methylmalate. Reaction R07399. No gene is listed for this step.
Step 2: (R)-2-Methylmalate <=> 2-Methylmaleate. (R)-2-Methylmalate <=> 2-Methylmaleate + H2O (R03896, EC 4.2.1.35). Catalysed by 3-isopropylmalate/(R)-2-methylmalate dehydratase large subunit: Sfri_3818; 3-isopropylmalate/(R)-2-methylmalate dehydratase small subunit: Sfri_3817.
Step 3: 2-Methylmaleate <=> D-erythro-3-Methylmalate. 2-Methylmaleate + H2O <=> D-erythro-3-Methylmalate (R03898, EC 4.2.1.35). Catalysed by 3-isopropylmalate/(R)-2-methylmalate dehydratase large subunit: Sfri_3818; 3-isopropylmalate/(R)-2-methylmalate dehydratase small subunit: Sfri_3817.
Step 4: D-erythro-3-Methylmalate <=> 2-Oxobutanoate. 2-Oxobutanoate + CO2 + NADH + H+ <=> D-erythro-3-Methylmalate + NAD+ (R00994, EC 1.1.1.85). Catalysed by 3-isopropylmalate dehydrogenase: Sfri_3819.

Further reactions
Pyruvate => (S)-2-Acetolactate. (S)-2-Acetolactate + CO2 <=> 2 Pyruvate (R00226, EC 2.2.1.6). Catalysed by acetolactate synthase I/II/III large subunit: Sfri_0422, Sfri_1628; acetolactate synthase I/III small subunit: Sfri_1627; acetolactate synthase II small subunit: Sfri_0423.
Itaconate <=> Itaconyl-CoA. ATP + Itaconate + CoA <=> ADP + Orthophosphate + Itaconyl-CoA (R02404, EC 6.2.1.5). Catalysed by succinyl-CoA synthetase alpha subunit: Sfri_2340; succinyl-CoA synthetase beta subunit: Sfri_2341.

Compounds on the reference map, across all species
Pyruvate; Acetyl-CoA; L-Glutamate; 2-Oxoglutarate; Acetate; Glyoxylate; Propanoyl-CoA; 2-Oxobutanoate; cis-Aconitate; Itaconate; Itaconyl-CoA; 4-Methylene-L-glutamate; (R)-Acetoin; (3S)-Citramalyl-CoA; 4-Methylene-L-glutamine; Mesaconate; 2-Methylmaleate; trans-Aconitate; (R)-2-Methylmalate; (S)-2-Methylmalate; 2-Hydroxyglutarate; Propanoyl phosphate; L-threo-3-Methylaspartate; (S)-2-Acetolactate; L-erythro-3-Methylmalyl-CoA; 2-Methylfumaryl-CoA; L-threo-3-Methylmalate; Methyloxaloacetate; D-threo-3-Methylmalate; D-erythro-3-Methylmalate; Parapyruvate; 4-Hydroxy-4-methylglutamate; 4-Methylene-2-oxoglutarate; 4-Methyl-L-glutamate; 2-Hydroxyparaconate

The pathway described above: C5-Branched dibasic acid metabolism - Shewanella frigidimarina
KEGG pathway sfr00660
Class: Metabolism > Carbohydrate metabolism

Related pathways
Glycolysis / Gluconeogenesis; Citrate cycle (TCA cycle); Alanine, aspartate and glutamate metabolism; Valine, leucine and isoleucine biosynthesis; Pyruvate metabolism; Propanoate metabolism; Nicotinate and nicotinamide metabolism
